S-adenosyl-L-methionine biosynthesis in Streptomyces glaucescens

Class: Amino-acid biosynthesis. Proteins placed by automatic annotation (unreviewed entries).

Sub-pathway: S-adenosyl-L-methionine from L-methionine
Step 1 of 1: methionine adenosyltransferase (EC 2.5.1.6). Genes: metK (SGLAU_05925, A0A089X286)
  L-methionine + ATP + H2O = S-adenosyl-L-methionine + phosphate + diphosphate [RHEA:21080]
